L-histidine biosynthesis in Gloeophyllum trabeum ATCC 11539

Class: Amino-acid biosynthesis. Proteins placed by automatic annotation (unreviewed entries).

Sub-pathway: L-histidine from 5-phospho-alpha-D-ribose 1-diphosphate
Step 1 of 9: ATP phosphoribosyltransferase (EC 2.4.2.17). Genes: GLOTRDRAFT_77673 (S7Q4D7)
  1-(5-phospho-beta-D-ribosyl)-ATP + diphosphate = 5-phospho-alpha-D-ribose 1-diphosphate + ATP [RHEA:18473]
Step 3 of 9: phosphoribosyl-AMP cyclohydrolase (EC 3.5.4.19); phosphoribosyl-ATP diphosphatase (EC 3.6.1.31); histidinol dehydrogenase (EC 1.1.1.23). Genes: GLOTRDRAFT_103469 (S7QJD9)
  1-(5-phospho-beta-D-ribosyl)-5'-AMP + H2O = 1-(5-phospho-beta-D-ribosyl)-5-[(5-phospho-beta-D-ribosylamino)methylideneamino]imidazole-4-carboxamide [RHEA:20049]
  1-(5-phospho-beta-D-ribosyl)-ATP + H2O = 1-(5-phospho-beta-D-ribosyl)-5'-AMP + diphosphate + H(+) [RHEA:22828]
  L-histidinol + 2 NAD(+) + H2O = L-histidine + 2 NADH + 3 H(+) [RHEA:20641]
Step 4 of 9: 1-(5-phosphoribosyl)-5-[(5-phosphoribosylamino)methylideneamino]imidazole-4-carboxamide isomerase (EC 5.3.1.16). Genes: GLOTRDRAFT_125546 (S7QIR3)
  1-(5-phospho-beta-D-ribosyl)-5-[(5-phospho-beta-D-ribosylamino)methylideneamino]imidazole-4-carboxamide = 5-[(5-phospho-1-deoxy-D-ribulos-1-ylimino)methylamino]-1-(5-phospho-beta-D-ribosyl)imidazole-4-carboxamide [RHEA:15469]
Step 5 of 9: imidazole glycerol-phosphate synthase (EC 4.3.2.10); glutaminase (EC 3.5.1.2). Genes: GLOTRDRAFT_52855 (S7QM74)
  5-[(5-phospho-1-deoxy-D-ribulos-1-ylimino)methylamino]-1-(5-phospho-beta-D-ribosyl)imidazole-4-carboxamide + L-glutamine = D-erythro-1-(imidazol-4-yl)glycerol 3-phosphate + 5-amino-1-(5-phospho-beta-D-ribosyl)imidazole-4-carboxamide + L-glutamate + H(+) [RHEA:24793]
  L-glutamine + H2O = L-glutamate + NH4(+) [RHEA:15889]
Step 6 of 9: imidazoleglycerol-phosphate dehydratase (EC 4.2.1.19). Genes: GLOTRDRAFT_120130 (S7RY85)
  D-erythro-1-(imidazol-4-yl)glycerol 3-phosphate = 3-(imidazol-4-yl)-2-oxopropyl phosphate + H2O [RHEA:11040]
Step 8 of 9: histidinol-phosphatase (EC 3.1.3.15). Genes: GLOTRDRAFT_50692 (S7PSD6)
  L-histidinol phosphate + H2O = L-histidinol + phosphate [RHEA:14465]
